MapMan bin: Vesicle trafficking > post-Golgi trafficking > clathrin coated vesicle (CCV) machinery > AP-1 trans-Golgi network cargo adaptor complex > large subunit gamma (AP1G)
Species: Lotus japonicus
Database: MapMan bin assignment (PLAZA 5.0)
Identifier: 22.3.1.2.1
Parent bin: Vesicle trafficking > post-Golgi trafficking > clathrin coated vesicle (CCV) machinery > AP-1 trans-Golgi network cargo adaptor complex

Genes assigned to this bin (1):
- Lj2g0010189
